L-tryptophan biosynthesis in Zygosaccharomyces mellis

Class: Amino-acid biosynthesis. Proteins placed by automatic annotation (unreviewed entries).

Sub-pathway: L-tryptophan from chorismate
Step 3 of 5: phosphoribosylanthranilate isomerase (EC 5.3.1.24). Genes: TRP1_1 (ZYGM_000381, A0A4C2EBF7)
  N-(5-phospho-beta-D-ribosyl)anthranilate = 1-(2-carboxyphenylamino)-1-deoxy-D-ribulose 5-phosphate [RHEA:21540]
Step 4 of 5: indole-3-glycerol-phosphate synthase (EC 4.1.1.48); anthranilate synthase (EC 4.1.3.27). Genes: TRP1_2 (ZYGM_001152, A0A4C2E827)
  1-(2-carboxyphenylamino)-1-deoxy-D-ribulose 5-phosphate + H(+) = (1S,2R)-1-C-(indol-3-yl)glycerol 3-phosphate + CO2 + H2O [RHEA:23476]
  chorismate + L-glutamine = anthranilate + pyruvate + L-glutamate + H(+) [RHEA:21732]
Step 5 of 5: tryptophan synthase (EC 4.2.1.20). Genes: TRP5 (ZYGM_002605, A0A4C2ECW0)
  (1S,2R)-1-C-(indol-3-yl)glycerol 3-phosphate + L-serine = D-glyceraldehyde 3-phosphate + L-tryptophan + H2O [RHEA:10532]

Not placed at a step:
Other members. Genes: TRP2 (ZYGM_003893, A0A4C2DZ44)
